Organism: Panicum hallii
Source: MapMan bin assignment (PLAZA 5.0)

Genes assigned to this bin (1):
- Pahal.6G251800

MapMan bin: Protein homeostasis > ubiquitin-proteasome system > ubiquitin-fold protein deconjugation > RUB deconjugation > COP9 signalosome complex > component CSN6
Identifier: 19.2.3.3.1.6
Parent bin: Protein homeostasis > ubiquitin-proteasome system > ubiquitin-fold protein deconjugation > RUB deconjugation > COP9 signalosome complex
